NAD(+) biosynthesis in Tsuneonella aeria

Class: Cofactor biosynthesis. Proteins placed by automatic annotation (unreviewed entries).

Sub-pathway: iminoaspartate from L-aspartate (oxidase route)
Step 1 of 1: L-aspartate oxidase (EC 1.4.3.16). Genes: nadB (GRI40_10560, A0A6I4TGL7)
  L-aspartate + O2 = iminosuccinate + H2O2 [RHEA:25876]

Sub-pathway: quinolinate from L-kynurenine
Step 2 of 3: kynureninase (EC 3.7.1.3). Genes: kynU (GRI40_03500, A0A6I4TD20)
  L-kynurenine + H2O = anthranilate + L-alanine + H(+) [RHEA:16813]
  3-hydroxy-L-kynurenine + H2O = 3-hydroxyanthranilate + L-alanine + H(+) [RHEA:25143]

Sub-pathway: quinolinate from iminoaspartate
Step 1 of 1: quinolinate synthase (EC 2.5.1.72). Genes: nadA (GRI40_11400, A0A6I4TES7)
  iminosuccinate + dihydroxyacetone phosphate = quinolinate + phosphate + 2 H2O + H(+) [RHEA:25888]

Sub-pathway: nicotinate D-ribonucleotide from quinolinate
Step 1 of 1: nicotinate-nucleotide diphosphorylase (carboxylating) (EC 2.4.2.19). Genes: nadC (GRI40_09085, A0A6I4TH15)
  nicotinate beta-D-ribonucleotide + CO2 + diphosphate = quinolinate + 5-phospho-alpha-D-ribose 1-diphosphate + 2 H(+) [RHEA:12733]

Sub-pathway: deamido-NAD(+) from nicotinate D-ribonucleotide
Step 1 of 1: nicotinate-nucleotide adenylyltransferase (EC 2.7.7.18). Genes: nadD (GRI40_09625, A0A6I4TEI6)
  nicotinate beta-D-ribonucleotide + ATP + H(+) = deamido-NAD(+) + diphosphate [RHEA:22860]

Sub-pathway: NAD(+) from deamido-NAD(+) (L-Gln route)
Step 1 of 1: NAD(+) synthase (glutamine-hydrolyzing) (EC 6.3.5.1). Genes: nadE (GRI40_13350, A0A6I4TF50)
  deamido-NAD(+) + L-glutamine + ATP + H2O = L-glutamate + AMP + diphosphate + NAD(+) + H(+) [RHEA:24384]
